Organism: Campylobacter gracilis RM3268. Proteins placed by automatic annotation (unreviewed entries).

Member: lipid IVA 3-deoxy-D-manno-octulosonic acid transferase (EC 2.4.99.12). Genes: kdtA (CAMGR0001_2866, C8PL75)
  lipid IVA (E. coli) + CMP-3-deoxy-beta-D-manno-octulosonate = alpha-Kdo-(2->6)-lipid IVA (E. coli) + CMP + H(+) [RHEA:28066]

Pathway: LPS core biosynthesis (bacterial outer membrane biogenesis) in Campylobacter gracilis RM3268.
